Organism: Oryza sativa ssp. indica
Source: MapMan bin assignment (PLAZA 5.0)

Genes assigned to this bin (1):
- OsR498G0916838100.01

MapMan bin: RNA processing > RNA surveillance > exosome complex > EXO9 core complex > component RRP41
Identifier: 16.4.1.1.2
Parent bin: RNA processing > RNA surveillance > exosome complex > EXO9 core complex
